S-adenosylmethioninamine biosynthesis in Metallosphaera tengchongensis

Class: Amine and polyamine biosynthesis. Proteins placed by automatic annotation (unreviewed entries).

Sub-pathway: S-adenosylmethioninamine from S-adenosyl-L-methionine
Step 1 of 1: adenosylmethionine decarboxylase (EC 4.1.1.50). Genes: speD (GWK48_03180, A0A6N0NVY5)
  S-adenosyl-L-methionine + H(+) = S-adenosyl 3-(methylsulfanyl)propylamine + CO2 [RHEA:15981]
